L-histidine degradation I in Chrysoparadoxa australica
Subsystem of phaeogem Chrysoparadoxa australica, a genome-scale metabolic model of Chrysoparadoxa australica. It holds 4 reactions and 4 genes.

- L-histidine => ammonium + urocanate in the cytosol. L-Histidine ammonia-lyase, encoded by C_australica_Contig_4756_3_1.
- urocanate + H2O => 4-imidazolone-5-propanoate in the cytosol. 4,5-Dihydro-4-oxo-5-imidazolepropanoate hydro-lyase, encoded by C_australica_Contig_6371_1_1.
- 4-imidazolone-5-propanoate + H2O => N-formimino-L-glutamate in the cytosol. 4-imidazolone-5-propanoate amidohydrolase, encoded by C_australica_Contig_3578_1_1.
- H2O + N-formimino-L-glutamate => L-glutamate + formamide in the cytosol. N-Formimino-L-glutamate formiminohydrolase, encoded by C_australica_Contig_6719_2_1.

Genes: C_australica_Contig_6719_2_1, C_australica_Contig_4756_3_1, C_australica_Contig_3578_1_1, C_australica_Contig_6371_1_1